Phytoene biosynthesis in Streptomyces phyllanthi

Class: Carotenoid biosynthesis. Proteins placed by automatic annotation (unreviewed entries).

Other members. Genes: FNH04_01360 (A0A5N8VTT4), hpnD (FNH04_12530, A0A5N8VZN8), FNH04_13950 (A0A5N8W251)
